Homologous recombination - Rhodovastum atsumiense
KEGG pathway rap03440
Organism: Rhodovastum atsumiense (Prokaryotes > Bacteria > Alphaproteobacteria > Rhodovastum)
Genes are placed on KEGG's reference pathway by orthology. The organism may not use every step.
Class: Genetic Information Processing > Replication and repair

Homologous recombination (HR) is essential for the accurate repair of DNA double-strand breaks (DSBs), potentially lethal lesions. HR takes place in the late S-G2 phase of the cell cycle and involves the generation of a single-stranded region of DNA, followed by strand invasion, formation of a Holliday junction, DNA synthesis using the intact strand as a template, branch migration and resolution. It is investigated that RecA/Rad51 family proteins play a central role. The breast cancer susceptibility protein Brca2 and the RecQ helicase BLM (Bloom syndrome mutated) are tumor suppressors that maintain genome integrity, at least in part, through HR.

[Genes]
recJ (RHOA_1056): Single-stranded-DNA-specific exonuclease RecJ [K07462; EC 3.1.-.-]
ssb (RHOA_5779): ssDNA-binding protein [K03111]
recF (RHOA_1911): DNA replication and repair protein RecF [K03629]
recO (RHOA_5699): DNA repair protein RecO [K03584]
recR (RHOA_1726): Recombination protein RecR [K06187]
recA (RHOA_0591): DNA recombination/repair protein RecA [K03553]
polA (RHOA_2328): DNA polymerase I [K02335; EC 2.7.7.7]
ruvA (RHOA_5843): Holliday junction ATP-dependent DNA helicase RuvA [K03550]
ruvB (RHOA_5842): Holliday junction branch migration complex subunit RuvB [K03551; EC 5.6.2.4]
ruvC (RHOA_5844): crossover junction endodeoxyribonuclease RuvC [K01159; EC 3.1.21.10]
recG (RHOA_5813): ATP-dependent DNA helicase RecG [K03655; EC 5.6.2.4]
recD2 (RHOA_2573): ATP-dependent RecD-like DNA helicase [K03581; EC 3.1.11.5]
RHOA_PC0051: Exodeoxyribonuclease V alpha chain [K03581; EC 3.1.11.5]
dnaE (RHOA_6011): DNA polymerase III subunit alpha [K02337; EC 2.7.7.7]
dnaN (RHOA_1910): Beta sliding clamp [K02338; EC 2.7.7.7]
RHOA_1724: DNA polymerase III subunits gamma and tau [K02343; EC 2.7.7.7]
RHOA_2280: DNA polymerase III delta subunit [K02340; EC 2.7.7.7]
RHOA_5561: DNA polymerase III subunit delta [K02341; EC 2.7.7.7]
dnaQ (RHOA_1993): DNA polymerase III subunit epsilon [K02342; EC 2.7.7.7]
RHOA_4895: DNA polymerase III epsilon subunit [K02342; EC 2.7.7.7]
RHOA_5370: DNA polymerase III chi subunit [K02339; EC 2.7.7.7]
priA (RHOA_1875): Primosomal protein N' [K04066; EC 5.6.2.4]
